Pathway: beta-Lactam resistance - Clostridium scindens
KEGG pathway csci01501
Organism: Clostridium scindens (Prokaryotes > Bacteria > Clostridia > Lachnoclostridium)
Derived from the reference map by orthology, which does not show that the pathway is active here.
Class: Human Diseases > Drug resistance: antimicrobial

Interactions and regulation (reference wiring, genes placed by orthology)
* Key: -> activation, -| inhibition, => induced expression, =| repressed expression, --- binding, -+- dissociation, ..> indirect effect, -/- lost interaction, ... state change.
* beta-Lactam antibiotics -| mrcA; mrdA; swrC
* beta-Lactam antibiotics -> oppD_1 group (oppD_1, oppD_2, oppD_3, oppF_1, oppF_2, oppF_3) (indirect effect)
* beta-Lactam antibiotics -> blaR1
* blaR1 -| blaI

Genes
* oppD_1 (HDCHBGLK_00614): Oligopeptide transport ATP-binding protein OppD [K15583]
* oppD_2 (HDCHBGLK_00943): Oligopeptide transport ATP-binding protein OppD [K15583]
* oppD_3 (HDCHBGLK_01706): Oligopeptide transport ATP-binding protein OppD [K15583]
* oppF_1 (HDCHBGLK_00613): Oligopeptide transport ATP-binding protein OppF [K10823]
* oppF_2 (HDCHBGLK_00944): Oligopeptide transport ATP-binding protein OppF [K10823]
* oppF_3 (HDCHBGLK_01707): Oligopeptide transport ATP-binding protein OppF [K10823]
* blaR1 (HDCHBGLK_02735): Regulatory protein BlaR1 [K02172]
* blaI (HDCHBGLK_02736): Penicillinase repressor [K02171]
* swrC (HDCHBGLK_00257): Swarming motility protein SwrC [K18138]
* mrcA (HDCHBGLK_00048): Penicillin-binding protein 1A [K05366; EC 2.4.99.28, 3.4.16.4]
* mrdA (HDCHBGLK_03025): Peptidoglycan D,D-transpeptidase MrdA [K05515; EC 3.4.16.4]
